One subsystem of AGORA2 Methanobrevibacter ruminantium M1, a genome-scale metabolic model of Methanobrevibacter ruminantium M1, version 2.01: 47 reactions and 6 genes.
Reactions are grouped by the subsystem they have in other AGORA2 strains.

- 3-Oxodecanoyl-[acyl-carrier protein] + H+ + NADPH ⇌ (R)-3-Hydroxydecanoyl-[acyl-carrier protein] + NADP+ in the cytoplasm. 3-oxoacyl-[acyl-carrier-protein] reductase (n-C10:0) (EC 1.1.1.100), encoded by g.224117.CDS.1432 or g.224117.CDS.1435 or g.224117.CDS.1072 or g.224117.CDS.272.
- 10-methyl-3-oxo-undecanoyl-ACP + H+ + NADPH ⇌ 10-methyl-3-hydroxy-undecanoyl-ACP + NADP+ in the cytoplasm. 10-methyl-3-oxo-undecanoyl-ACPNADP+ oxidoreductase (EC 1.1.1.100), encoded by g.224117.CDS.1435 or g.224117.CDS.1432 or g.224117.CDS.1072 or g.224117.CDS.272.
- 10-methyl-3-oxo-dodecanoyl-ACP + H+ + NADPH ⇌ 10-methyl-3-hydroxy-dodecanoyl-ACP + NADP+ in the cytoplasm. 10-methyl-3-oxo-dodecanoyl-ACPNADP+ oxidoreductase (EC 1.1.1.100), encoded by g.224117.CDS.1072 or g.224117.CDS.1435 or g.224117.CDS.1432 or g.224117.CDS.272.
- 11-methyl-3-oxo-dodecanoyl-ACP + H+ + NADPH ⇌ 11-methyl-3-hydroxy-dodecanoyl-ACP + NADP+ in the cytoplasm. 11-methyl-3-oxo-dodecanoyl-ACPNADP+ oxidoreductase (EC 1.1.1.100), encoded by g.224117.CDS.1435 or g.224117.CDS.1432 or g.224117.CDS.1072 or g.224117.CDS.272.
- 3-Oxododecanoyl-[acyl-carrier protein] + H+ + NADPH ⇌ (R)-3-Hydroxydodecanoyl-[acyl-carrier protein] + NADP+ in the cytoplasm. 3-oxoacyl-[acyl-carrier-protein] reductase (n-C12:0) (EC 1.1.1.100), encoded by g.224117.CDS.1432 or g.224117.CDS.1435 or g.224117.CDS.1072 or g.224117.CDS.272.
- 12-methyl-3-oxo-tridecanoyl-ACP + H+ + NADPH ⇌ 12-methyl-3-hydroxy-tridecanoyl-ACP + NADP+ in the cytoplasm. 12-methyl-3-oxo-tridecanoyl-ACPNADP+ oxidoreductase (EC 1.1.1.100), encoded by g.224117.CDS.272 or g.224117.CDS.1072 or g.224117.CDS.1435 or g.224117.CDS.1432.
- 12-methyl-3-oxo-tetra-decanoyl-ACP + H+ + NADPH ⇌ 12-methyl-3-hydroxy-tetra-decanoyl-ACP + NADP+ in the cytoplasm. 12-methyl-3-oxo-tetra-decanoyl-ACPNADP+ oxidoreductase (EC 1.1.1.100), encoded by g.224117.CDS.272 or g.224117.CDS.1435 or g.224117.CDS.1432 or g.224117.CDS.1072.
- 13-methyl-3-oxo-tetra-decanoyl-ACP + H+ + NADPH ⇌ 13-methyl-3-hydroxy-tetra-decanoyl-ACP + NADP+ in the cytoplasm. 13-methyl-3-oxo-tetra-decanoyl-ACPNADP+ oxidoreductase (EC 1.1.1.100), encoded by g.224117.CDS.1072 or g.224117.CDS.1435 or g.224117.CDS.1432 or g.224117.CDS.272.
- 3-Oxotetradecanoyl-[acyl-carrier protein] + H+ + NADPH ⇌ (R)-3-Hydroxytetradecanoyl-[acyl-carrier protein] + NADP+ in the cytoplasm. 3-oxoacyl-[acyl-carrier-protein] reductase (n-C14:0) (EC 1.1.1.100), encoded by g.224117.CDS.272 or g.224117.CDS.1072 or g.224117.CDS.1435 or g.224117.CDS.1432.
- 14-methyl-3-oxo-pentadecanoyl-ACP + H+ + NADPH ⇌ 14-methyl-3-hydroxy-pentadecanoyl-ACP + NADP+ in the cytoplasm. 14-methyl-3-oxo-pentadecanoyl-ACPNADP+ oxidoreductase (EC 1.1.1.100), encoded by g.224117.CDS.1435 or g.224117.CDS.1432 or g.224117.CDS.1072 or g.224117.CDS.272.
- 14-methyl-3-oxo-hexa-decanoyl-ACP + H+ + NADPH ⇌ 14-methyl-3-hydroxy-hexa-decanoyl-ACP + NADP+ in the cytoplasm. 14-methyl-3-oxo-hexa-decanoyl-ACPNADP+ oxidoreductase (EC 1.1.1.100), encoded by g.224117.CDS.272 or g.224117.CDS.1435 or g.224117.CDS.1432 or g.224117.CDS.1072.
- 15-methyl-3-oxo-hexa-decanoyl-ACP + H+ + NADPH ⇌ 15-methyl-3-hydroxy-hexa-decanoyl-ACP + NADP+ in the cytoplasm. 15-methyl-3-oxo-hexa-decanoyl-ACPNADP+ oxidoreductase (EC 1.1.1.100), encoded by g.224117.CDS.272 or g.224117.CDS.1435 or g.224117.CDS.1432 or g.224117.CDS.1072.
- 3-Oxohexadecanoyl-[acyl-carrier protein] + H+ + NADPH ⇌ R-3-hydroxypalmitoyl-[acyl-carrier protein] + NADP+ in the cytoplasm. 3-oxoacyl-[acyl-carrier-protein] reductase (n-C16:0) (EC 1.1.1.100), encoded by g.224117.CDS.1435 or g.224117.CDS.1432 or g.224117.CDS.1072 or g.224117.CDS.272.
- 3-Oxooctadecanoyl-[acyl-carrier protein] + H+ + NADPH ⇌ (R)-3-Hydroxyoctadecanoyl-[acyl-carrier protein] + NADP+ in the cytoplasm. 3-oxoacyl-[acyl-carrier-protein] reductase (n-C18:0) (EC 1.1.1.100), encoded by g.224117.CDS.1435 or g.224117.CDS.1432 or g.224117.CDS.1072 or g.224117.CDS.272.
- Acetoacetyl-ACP + H+ + NADPH ⇌ (3R)-3-Hydroxyacyl-[acyl-carrier protein] + NADP+ in the cytoplasm. 3-oxoacyl-[acyl-carrier-protein] reductase (n-C4:0) (EC 1.1.1.100), encoded by g.224117.CDS.1435 or g.224117.CDS.1432 or g.224117.CDS.1072 or g.224117.CDS.272.
- 4-methyl-3-oxo-pentanoyl-ACP + H+ + NADPH ⇌ 4-methyl-3-hydroxy-pentanoyl-ACP + NADP+ in the cytoplasm. 4-methyl-3-oxo-pentanoyl-ACPNADP+ oxidoreductase (EC 1.1.1.100), encoded by g.224117.CDS.272 or g.224117.CDS.1072 or g.224117.CDS.1435 or g.224117.CDS.1432.
- 4-methyl-3-oxo-hexanoyl-ACP + H+ + NADPH ⇌ 4-methyl-3-hydroxy-hexanoyl-ACP + NADP+ in the cytoplasm. 4-methyl-3-oxo-hexanoyl-ACPNADP+ oxidoreductase (EC 1.1.1.100), encoded by g.224117.CDS.1435 or g.224117.CDS.1432 or g.224117.CDS.1072 or g.224117.CDS.272.
- 5-methyl-3-oxo-hexanoyl-ACP + H+ + NADPH ⇌ 5-methyl-3-hydroxy-hexanoyl-ACP + NADP+ in the cytoplasm. 5-methyl-3-oxo-hexanoyl-ACPNADP+ oxidoreductase (EC 1.1.1.100), encoded by g.224117.CDS.1072 or g.224117.CDS.1435 or g.224117.CDS.1432 or g.224117.CDS.272.
- 3-Oxohexanoyl-[acyl-carrier protein] + H+ + NADPH ⇌ (R)-3-Hydroxyhexanoyl-[acyl-carrier protein] + NADP+ in the cytoplasm. 3-oxoacyl-[acyl-carrier-protein] reductase (n-C6:0) (EC 1.1.1.100), encoded by g.224117.CDS.272 or g.224117.CDS.1432 or g.224117.CDS.1435 or g.224117.CDS.1072.
- 6-methyl-3-oxo-heptanoyl-ACP + H+ + NADPH ⇌ 6-methyl-3-hydroxy-heptanoyl-ACP + NADP+ in the cytoplasm. 6-methyl-3-oxo-heptanoyl-ACPNADP+ oxidoreductase (EC 1.1.1.100), encoded by g.224117.CDS.1072 or g.224117.CDS.1435 or g.224117.CDS.1432 or g.224117.CDS.272.
- 6-methyl-3-oxo-octanoyl-ACP + H+ + NADPH ⇌ 6-methyl-3-hydroxy-octanoyl-ACP + NADP+ in the cytoplasm. 6-methyl-3-oxo-octanoyl-ACPNADP+ oxidoreductase (EC 1.1.1.100), encoded by g.224117.CDS.1072 or g.224117.CDS.1432 or g.224117.CDS.1435 or g.224117.CDS.272.
- 7-methyl-3-oxo-octanoyl-ACP + H+ + NADPH ⇌ 7-methyl-3-hydroxy-octanoyl-ACP + NADP+ in the cytoplasm. 7-methyl-3-oxo-octanoyl-ACPNADP+ oxidoreductase (EC 1.1.1.100), encoded by g.224117.CDS.1072 or g.224117.CDS.1432 or g.224117.CDS.1435 or g.224117.CDS.272.
- 3-Oxooctanoyl-[acyl-carrier protein] + H+ + NADPH ⇌ (R)-3-Hydroxyoctanoyl-[acyl-carrier protein] + NADP+ in the cytoplasm. 3-oxoacyl-[acyl-carrier-protein] reductase (n-C8:0) (EC 1.1.1.100), encoded by g.224117.CDS.272 or g.224117.CDS.1432 or g.224117.CDS.1435 or g.224117.CDS.1072.
- 8-methyl-3-oxo-decanoyl-ACP + H+ + NADPH ⇌ 8-methyl-3-hydroxy-decanoyl-ACP + NADP+ in the cytoplasm. 8-methyl-3-oxo-decanoyl-ACPNADP+ oxidoreductase (EC 1.1.1.100), encoded by g.224117.CDS.272 or g.224117.CDS.1072 or g.224117.CDS.1432 or g.224117.CDS.1435.
- 8-methyl-3-oxo-nonanoyl-ACP + H+ + NADPH ⇌ 8-methyl-3-hydroxy-nonanoyl-ACP + NADP+ in the cytoplasm. 8-methyl-3-oxo-nonanoyl-ACPNADP+ oxidoreductase (EC 1.1.1.100), encoded by g.224117.CDS.1072 or g.224117.CDS.1435 or g.224117.CDS.1432 or g.224117.CDS.272.
- 9-methyl-3-oxo-decanoyl-ACP + H+ + NADPH ⇌ 9-methyl-3-hydroxy-decanoyl-ACP + NADP+ in the cytoplasm. 9-methyl-3-oxo-decanoyl-ACPNADP+ oxidoreductase (EC 1.1.1.100), encoded by g.224117.CDS.1432 or g.224117.CDS.1435 or g.224117.CDS.1072 or g.224117.CDS.272.
- H+ + NADH + trans-3-cis-5-dodecenoyl-[acyl-carrier protein] → cis-dodec-5-enoyl-[acyl-carrier protein] (n-C12:1) + NAD+ in the cytoplasm. enoyl-[acyl-carrier-protein] reductase (NADH) (n-C12:1) (EC 1.3.1.9), no gene assigned.
- ATP + CoA + tetradecanoate (n-C14:0) ⇌ AMP + Diphosphate + Tetradecanoyl-CoA (n-C14:0CoA) in the cytoplasm. fatty-acid--CoA ligase (tetradecanoate), encoded by g.224117.CDS.1677.
- ATP + CoA + Hexadecanoate (n-C16:0) → AMP + Palmitoyl-CoA (n-C16:0CoA) + Diphosphate in the cytoplasm. C160 Fatty Acid Activation (EC 6.2.1.3), encoded by g.224117.CDS.1677.
- ATP + CoA + Hexadecenoate (n-C16:1) ⇌ AMP + Hexadecenoyl-CoA (n-C16:1CoA) + Diphosphate in the cytoplasm. Fatty-Acid- Coenzyme A Ligase (Hexadecenoate), encoded by g.224117.CDS.1677.
- ATP + CoA + octadecanoate (n-C18:0) → AMP + Diphosphate + Stearoyl-CoA (n-C18:0CoA) in the cytoplasm. C180 Fatty Acid Activation (EC 6.2.1.3), encoded by g.224117.CDS.1677.
- ATP + CoA + octadecenoate (n-C18:1) → AMP + Octadecenoyl-CoA (n-C18:1CoA) + Diphosphate in the cytoplasm. C181 Fatty Acid Activation (EC 6.2.1.3), encoded by g.224117.CDS.1677.
- ATP + CoA + Fatty acid (Anteiso-C15:0) ⇌ fa4coa,Anteiso-C15:0 CoA Anteisopentadecanoyl-CoA + AMP + Diphosphate in the cytoplasm. fatty-acid--CoA ligase (ANTEISO15) (EC 6.2.1.3), encoded by g.224117.CDS.1677.
- ATP + CoA + Fatty acid (Anteiso-C17:0) ⇌ fa12coa,Anteiso-C17:0 CoA Anteisoheptadecanoyl-CoA + AMP + Diphosphate in the cytoplasm. fatty-acid--CoA ligase (ANTEISO17) (EC 6.2.1.3), encoded by g.224117.CDS.1677.
- ATP + CoA + Fatty acid (Iso-C14:0) ⇌ AMP + fa1coa,Iso-C14:0 CoA Isotetradecanoyl-CoA + Diphosphate in the cytoplasm. fatty-acid--CoA ligase (ISO14) (EC 6.2.1.3), encoded by g.224117.CDS.1677.
- ATP + CoA + Fatty acid (Iso-C15:0) ⇌ AMP + fa3coa,Iso-C15:0 CoA Isopentadecanoyl-CoA + Diphosphate in the cytoplasm. fatty-acid--CoA ligase (ISO15) (EC 6.2.1.3), encoded by g.224117.CDS.1677.
- ATP + CoA + Fatty acid (iso-C16:0) ⇌ AMP + fa6coa,Iso-C16:0 CoA Isohexadecanoyl-CoA + Diphosphate in the cytoplasm. fatty-acid--CoA ligase (ISO16) (EC 6.2.1.3), encoded by g.224117.CDS.1677.
- ATP + CoA + Fatty acid (Iso-C17:0) ⇌ AMP + fa11coa, Iso-C17:0 CoA Isoheptadecanoyl-CoA + Diphosphate in the cytoplasm. fatty-acid--CoA ligase (ISO17) (EC 6.2.1.3), encoded by g.224117.CDS.1677.
- Acetoacetyl-CoA + H+ + NADH ⇌ (S)-3-hydroxybutanoyl-CoA(4-) + NAD+ in the cytoplasm. 3-hydroxyacyl-CoA dehydrogenase (acetoacetyl-CoA) (EC 1.1.1.35), encoded by (unknown gene and g.224117.CDS.528) or g.224117.CDS.528.
- 3-Oxohexanoyl-CoA + H+ + NADH ⇌ (S)-3-Hydroxyhexanoyl-CoA + NAD+ in the cytoplasm. 3-hydroxyacyl-CoA dehydrogenase (3-oxohexanoyl-CoA) (EC 1.1.1.35), encoded by (g.224117.CDS.528 and unknown gene) or g.224117.CDS.528.
- 3-Oxooctanoyl-CoA + H+ + NADH ⇌ (S)-3-Hydroxyoctanoyl-CoA + NAD+ in the cytoplasm. 3-hydroxyacyl-CoA dehydrogenase (3-oxooctanoyl-CoA) (EC 1.1.1.35), encoded by (unknown gene and g.224117.CDS.528) or g.224117.CDS.528.
- 3-Oxodecanoyl-CoA + H+ + NADH ⇌ (S)-3-Hydroxydecanoyl-CoA + NAD+ in the cytoplasm. 3-hydroxyacyl-CoA dehydrogenase (3-oxodecanoyl-CoA) (EC 1.1.1.35), encoded by (g.224117.CDS.528 and unknown gene) or g.224117.CDS.528.
- 3-Oxododecanoyl-CoA + H+ + NADH ⇌ (S)-3-Hydroxydodecanoyl-CoA + NAD+ in the cytoplasm. 3-hydroxyacyl-CoA dehydrogenase (3-oxododecanoyl-CoA) (EC 1.1.1.35), encoded by (unknown gene and g.224117.CDS.528) or g.224117.CDS.528.
- 3-Oxotetradecanoyl-CoA + H+ + NADH ⇌ (S)-3-Hydroxytetradecanoyl-CoA + NAD+ in the cytoplasm. 3-hydroxyacyl-CoA dehydrogenase (3-oxotetradecanoyl-CoA) (EC 1.1.1.35), encoded by (unknown gene and g.224117.CDS.528) or g.224117.CDS.528.
- 3-oxopalmitoyl-CoA(4-) + H+ + NADH ⇌ (S)-3-Hydroxyhexadecanoyl-CoA + NAD+ in the cytoplasm. 3-hydroxyacyl-CoA dehydrogenase (3-oxohexadecanoyl-CoA) (EC 1.1.1.35), encoded by (g.224117.CDS.528 and unknown gene) or g.224117.CDS.528.
- (2S,3S)-3-hydroxy-2-methylbutanoyl-CoA(4-) + NAD+ ⇌ 2-methylacetoacetyl-CoA(4-) + H+ + NADH in the cytoplasm. 3-hydroxyacyl-CoA dehydrogenase (2-Methylacetoacetyl-CoA) (EC 1.1.1.35), encoded by (g.224117.CDS.528 and unknown gene) or g.224117.CDS.528.
- (3S)-3-Hydroxyadipyl-CoA + NAD+ → H+ + NADH + 3-Oxoadipyl-CoA in the cytoplasm. 3-hydroxyadipyl-CoA dehydrogenase (NADH) (EC 1.1.1.35), encoded by (unknown gene and g.224117.CDS.528) or g.224117.CDS.528.

Genes: g.224117.CDS.1432, g.224117.CDS.1435, g.224117.CDS.1072, g.224117.CDS.272, g.224117.CDS.1677, g.224117.CDS.528

Subsystem: Fatty acid synthesis